GMP biosynthesis in Thermosinus carboxydivorans Nor1

Class: Purine metabolism. Proteins placed by automatic annotation (unreviewed entries).

Sub-pathway: GMP from XMP (L-Gln route)
Step 1 of 1: GMP synthase (glutamine-hydrolyzing) (EC 6.3.5.2). Genes: guaA (TcarDRAFT_0392, A1HSV7)
  XMP + L-glutamine + ATP + H2O = GMP + L-glutamate + AMP + diphosphate + 2 H(+) [RHEA:11680]
